Pathway: Propanoate metabolism - Brevibacterium flavum
KEGG pathway bfv00640
Organism: Brevibacterium flavum (Prokaryotes > Bacteria > Actinomycetota > Corynebacterium)
Genes are placed on KEGG's reference pathway by orthology. The organism may not use every step.
Class: Metabolism > Carbohydrate metabolism

[Propanoyl-CoA metabolism, propanoyl-CoA => succinyl-CoA (module M00741, complete in this genome)]
1. Propanoyl-CoA => (S)-Methylmalonyl-CoA. ATP + Propanoyl-CoA + HCO3- <=> ADP + Orthophosphate + (S)-Methylmalonyl-CoA (R01859, EC 6.4.1.3). Catalysed by acetyl-CoA/propionyl-CoA/long-chain acyl-CoA carboxylase, biotin carboxylase, biotin carboxyl carrier protein: C628_03945; propionyl-CoA/long-chain acyl-CoA carboxylase carboxyl transferase subunit: C628_03980, C628_03985; acyl-CoA carboxylase epsilon subunit: C628_03975.
2. (S)-Methylmalonyl-CoA <=> (R)-Methylmalonyl-CoA. (R)-Methylmalonyl-CoA <=> (S)-Methylmalonyl-CoA (R02765, EC 5.1.99.1). Catalysed by methylmalonyl-CoA/ethylmalonyl-CoA epimerase: C628_06565.
3. (R)-Methylmalonyl-CoA <=> Succinyl-CoA (R00833, EC 5.4.99.2). Catalysed by methylmalonyl-CoA mutase: C628_08375, C628_08380.

[Further reactions]
- 3-Oxopropanoate => Acetyl-CoA. 3-Oxopropanoate + CoA + NAD+ <=> Acetyl-CoA + CO2 + NADH + H+ (R00705, EC 1.2.1.18, 1.2.1.27). Catalysed by malonate-semialdehyde dehydrogenase (acetylating) / methylmalonate-semialdehyde dehydrogenase: C628_00930.
- 3-Oxopropanoate => Acetyl-CoA. 3-Oxopropanoate + CoA + NADP+ <=> Acetyl-CoA + CO2 + NADPH + H+ (R00706, EC 1.2.1.18). Catalysed by malonate-semialdehyde dehydrogenase (acetylating) / methylmalonate-semialdehyde dehydrogenase: C628_00930.
- Oxaloacetate + Propanoyl-CoA <=> 2-Methylcitrate. 2-Methylcitrate + CoA <=> Propanoyl-CoA + Oxaloacetate + H2O (R00931, EC 2.3.3.5). Catalysed by 2-methylcitrate synthase: C628_03740, C628_03925.
- 2-Methylcitrate => (Z)-But-2-ene-1,2,3-tricarboxylate. 2-Methylcitrate <=> (Z)-But-2-ene-1,2,3-tricarboxylate + H2O (R04424, EC 4.2.1.79). Catalysed by 2-methylcitrate dehydratase: C628_03730, C628_03915, C628_12560.
- (Z)-But-2-ene-1,2,3-tricarboxylate <=> (2S,3R)-3-Hydroxybutane-1,2,3-tricarboxylate. (2S,3R)-3-Hydroxybutane-1,2,3-tricarboxylate <=> (Z)-But-2-ene-1,2,3-tricarboxylate + H2O (R04425, EC 4.2.1.99). Catalysed by aconitate hydratase A / 2-methylisocitrate dehydratase: C628_08430.
- (2S,3R)-3-Hydroxybutane-1,2,3-tricarboxylate <=> Succinate. (2S,3R)-3-Hydroxybutane-1,2,3-tricarboxylate <=> Pyruvate + Succinate (R00409, EC 4.1.3.30). Catalysed by isocitrate/methylisocitrate lyase: C628_11285; methylisocitrate lyase: C628_03735, C628_03920.
- Propanoyl phosphate <=> Propanoyl-CoA. Propanoyl-CoA + Orthophosphate <=> Propanoyl phosphate + CoA (R00921, EC 2.3.1.8). Catalysed by phosphate acetyltransferase: eutD (C628_13670).
- Enzyme N6-(dihydrolipoyl)lysine => Enzyme N6-(lipoyl)lysine. Enzyme N6-(dihydrolipoyl)lysine + NAD+ <=> Enzyme N6-(lipoyl)lysine + NADH + H+ (R07618, EC 1.8.1.4). Catalysed by dihydrolipoyl dehydrogenase: C628_02245.
- Propanoate <=> Propanoyl phosphate. ATP + Propanoate <=> ADP + Propanoyl phosphate (R01353, EC 2.7.2.1). Catalysed by acetate kinase: C628_13665.
- Propenoyl-CoA => Propanoyl-CoA. Propanoyl-CoA + NADP+ <=> Propenoyl-CoA + NADPH + H+ (R00919, EC 1.3.1.-). Catalysed by acrylyl-CoA reductase (NADPH): C628_12555.
- beta-Alanine <=> 3-Oxopropanoate. beta-Alanine + 2-Oxoglutarate <=> 3-Oxopropanoate + L-Glutamate (R00908, EC 2.6.1.19). Catalysed by 4-aminobutyrate aminotransferase / (S)-3-amino-2-methylpropionate transaminase / 5-aminovalerate transaminase: C628_02830.
- Acetyl-CoA => Malonyl-CoA. ATP + Acetyl-CoA + HCO3- <=> ADP + Orthophosphate + Malonyl-CoA (R00742, EC 6.4.1.2). Catalysed by acetyl-CoA/propionyl-CoA/long-chain acyl-CoA carboxylase, biotin carboxylase, biotin carboxyl carrier protein: C628_03945.
- (S)-Methylmalonate semialdehyde => Propanoyl-CoA. (S)-Methylmalonate semialdehyde + CoA + NAD+ <=> Propanoyl-CoA + CO2 + NADH + H+ (R00935, EC 1.2.1.27). Catalysed by malonate-semialdehyde dehydrogenase (acetylating) / methylmalonate-semialdehyde dehydrogenase: C628_00930.
- Succinate <=> Succinyl-CoA. ATP + Succinate + CoA <=> ADP + Orthophosphate + Succinyl-CoA (R00405, EC 6.2.1.5). Catalysed by succinyl-CoA synthetase alpha subunit: C628_12680; succinyl-CoA synthetase beta subunit: sucC (C628_12685).
- 2-Hydroxybutanoic acid <=> 2-Oxobutanoate. 2-Hydroxybutanoic acid + NAD+ <=> 2-Oxobutanoate + NADH + H+ (R01000, EC 1.1.1.27). Catalysed by L-lactate dehydrogenase: ldh (C628_14465).

[Modules complete in this genome]
- Propanoyl-CoA metabolism, propanoyl-CoA => succinyl-CoA (M00741)
- Methylcitrate cycle (M00982)
